A KEGG organism pathway
Organism: Paenibacillus albicereus (Prokaryotes > Bacteria > Bacilli > Paenibacillus)
Genes are placed on KEGG's reference pathway by orthology. The organism may not use every step.

## Reactions
L-Tyrosine <=> 3-(4-Hydroxyphenyl)pyruvate. L-Tyrosine + 2-Oxoglutarate <=> 3-(4-Hydroxyphenyl)pyruvate + L-Glutamate (R00734, EC 2.6.1.9). Catalysed by histidinol-phosphate aminotransferase: HGI30_10185.
3,4-Dihydroxyphenylethyleneglycol <=> 3,4-Dihydroxymandelaldehyde. 3,4-Dihydroxyphenylethyleneglycol + NAD+ <=> 3,4-Dihydroxymandelaldehyde + NADH + H+ (R04880, EC 1.1.1.1). Catalysed by acetaldehyde dehydrogenase / alcohol dehydrogenase: adhE (HGI30_04855).

Name of this pathway: Tyrosine metabolism - Paenibacillus albicereus
KEGG pathway palr00350
Class: Metabolism > Amino acid metabolism
